S-adenosyl-L-methionine biosynthesis in Candida albicans SC5314

Class: Amino-acid biosynthesis. Proteins placed by automatic annotation (unreviewed entries).

Sub-pathway: S-adenosyl-L-methionine from L-methionine
Step 1 of 1: methionine adenosyltransferase (EC 2.5.1.6). Genes: SAM2 (CAALFM_C111450CA, A0A1D8PF68)
  L-methionine + ATP + H2O = S-adenosyl-L-methionine + phosphate + diphosphate [RHEA:21080]
